Path2Models BMID000000142190: Limonene and pinene degradation
Organism: Mycosphaerella graminicola (strain CBS 115943 / IPO323)
1 reaction and 1 gene.
The model assigns no subsystems; reactions are grouped by the KEGG pathway of their KEGG reaction, so a group may be only a fragment of its pathway. Arrows are two-way because the pipeline did not curate directions.

- H2O + perillyl aldehyde + NAD(+) <-> 2 H(+) + NADH(2-) + perillate in the intracellular. Aldehyde:NAD+ oxidoreductase (EC 1.2.1.3), encoded by ALD1 [MYCGRDRAFT_105791].